Tetrahydrofolate interconversion in Caenorhabditis elegans

Class: One-carbon metabolism. Proteins placed by automatic annotation (unreviewed entries).

Other members. Genes: CELE_K07E3.4 (Q21284)
